# Protein homeostasis > ubiquitin-proteasome system > 26S proteasome > 20S core particle > beta-type components > component beta type-5

Organism: Zoysia japonica ssp. nagirizaki
Source: MapMan bin assignment (PLAZA 5.0)

Genes assigned to this bin (2):
- Zjn_sc00020.1.g05730.1.sm.mkhc
- Zjn_sc00017.1.g07590.1.am.mkhc

Identifier: 19.2.5.1.2.5
Parent bin: Protein homeostasis > ubiquitin-proteasome system > 26S proteasome > 20S core particle > beta-type components
